# Wdr76
Organism: Rattus norvegicus (translated from human by orthology)
Evidence: text mining, prediction, high-throughput screens or automatic expansion of pathway diagrams; not curated as such by hand
Identifier: D3ZJT1

Text-mined or predicted regulation:
- Transcription factors without a cited paper, each regulates transcription of Wdr76: Ets1 [PAZAR, DoRothEA confidence D]